A KEGG organism pathway
Organism: Neisseria lactamica (Prokaryotes > Bacteria > Betaproteobacteria > Neisseria)
Projected from a reference pathway through KEGG orthologs, so not all of it need apply to this organism.

Reaction sequence 1
1. L-Serine => O-Acetyl-L-serine. L-Serine + Acetyl-CoA <=> O-Acetyl-L-serine + CoA (R00586, EC 2.3.1.30). Catalysed by serine O-acetyltransferase: cysE (NLA_16740).
2. O-Acetyl-L-serine + Hydrogen sulfide => L-Cysteine. O-Acetyl-L-serine + Hydrogen sulfide <=> L-Cysteine + Acetate (R00897, EC 2.5.1.47). Catalysed by cysteine synthase: cysK (NLA_14670).

Reaction sequence 2 (genes listed for only part of it)
1. Sulfate <=> Adenylyl sulfate. ATP + Sulfate <=> Diphosphate + Adenylyl sulfate (R00529, EC 2.7.7.4). Catalysed by sulfate adenylyltransferase subunit 1: cysN (NLA_9900); sulfate adenylyltransferase subunit 2: cysD (NLA_9910).
2. Adenylyl sulfate => 3'-Phosphoadenylyl sulfate. Reaction R00509. No gene is listed for this step.
3. 3'-Phosphoadenylyl sulfate => Sulfite. Thioredoxin + 3'-Phosphoadenylyl sulfate <=> Thioredoxin disulfide + Sulfite + Adenosine 3',5'-bisphosphate (R02021, EC 1.8.4.8). Catalysed by phosphoadenosine phosphosulfate reductase: cysH (NLA_9920).
4. Sulfite <=> Hydrogen sulfide. Hydrogen sulfide + 3 NADP+ + 3 H2O <=> Sulfite + 3 NADPH + 3 H+ (R00858, EC 1.8.1.2). Catalysed by sulfite reductase (NADPH) flavoprotein alpha-component: cysJ (NLA_9890); sulfite reductase (NADPH) hemoprotein beta-component: cysI (NLA_9880).

Further reactions
* O-Succinyl-L-homoserine + Hydrogen sulfide => Succinate + L-Homocysteine. O-Succinyl-L-homoserine + Hydrogen sulfide <=> L-Homocysteine + Succinate (R01288, EC 2.5.1.48, 2.5.1.-). Catalysed by cystathionine gamma-synthase: NLA_14270; O-succinylhomoserine sulfhydrylase: metZ (NLA_6780).
* Thiosulfate => Sulfite. Thiosulfate + Cyanide ion <=> Sulfite + Thiocyanate (R01931, EC 2.8.1.1). Catalysed by thiosulfate sulfurtransferase: NLA_14460.
* L-Homoserine => O-Succinyl-L-homoserine. Succinyl-CoA + L-Homoserine <=> CoA + O-Succinyl-L-homoserine (R01777, EC 2.3.1.46). Catalysed by homoserine O-acetyltransferase/O-succinyltransferase: metX (NLA_13210).

Other genes on the map
* NLA_9340: putative sulphate-binding protein [K02048]
* cysU (NLA_13570): putative sulphate permease inner membrane protein [K02046]
* cysW (NLA_13580): putative sulphate permease inner membrane protein [K02047]
* cysA (NLA_13590): putative sulphate permease ATP-binding protein [K02045; EC 7.3.2.3]

Name of this pathway: Sulfur metabolism - Neisseria lactamica
KEGG pathway nla00920
Class: Metabolism > Energy metabolism

Sulfur is an essential element for life and the metabolism of organic sulfur compounds plays an important role in the global sulfur cycle. Sulfur occurs in various oxidation states ranging from +6 in sulfate to -2 in sulfide (H2S). Sulfate reduction can occur in both an energy consuming assimilatory pathway and an energy producing dissimilatory pathway. The assimilatory pathway, which is found in a wide range of organisms, produces reduced sulfur compounds for the biosynthesis of S-containing amino acids and does not lead to direct excretion of sulfide. In the dissimilatory pathway, which is restricted to obligatory anaerobic bacterial and archaeal lineages, sulfate (or sulfur) is the terminal electron acceptor of the respiratory chain producing large quantities of inorganic sulfide. Both pathways start from the activation of sulfate by reaction with ATP to form adenylyl sulfate (APS). In the assimilatory pathway APS is converted to 3'-phosphoadenylyl sulfate (PAPS) and then reduced to sulfite, and sulfite is further reduced to sulfide by the assimilatory sulfite reductase. In the dissimilatory pathway APS is directly reduced to sulfite, and sulfite is further reduced to sulfide by the dissimilatory sulfite reductase. The capacity for oxidation of sulfur is quite widespread among bacteria and archaea, comprising phototrophs and chemolithoautotrophs. The SOX (sulfur-oxidation) system is a well-known sulfur oxidation pathway and is found in both photosynthetic and non-photosynthetic sulfur-oxidizing bacteria. Green sulfur bacteria and purple sulfur bacteria carry out anoxygenic photosynthesis with reduced sulfur compounds such as sulfide and elemental sulfur, as well as thiosulfate (in some species with the SOX system), as the electron donor for photoautotrophic growth. In some chemolithoautotrophic sulfur oxidizers (such as Thiobacillus denitrificans), it has been suggested that dissimilatory sulfur reduction enzymes operate in the reverse direction, forming a sulfur oxidation pathway from sulfite to APS and then to sulfate.

Modules complete in this genome
* Cysteine biosynthesis, serine => cysteine (M00021)
